Organism: Cyanidioschyzon merolae
Source: MapMan bin assignment (Mercator4 X4, Ensembl Plants 39)

OST2 component (1):
CYME_CMT294C

DGL1 component (1):
- CYME_CMK108C (probable dolichyl-diphosphooligosaccharide--protein glycosyltransferase)

STT3 component (1):
- CYME_CMO226C (oligosaccharyl transferase STT3)

MapMan bin: Protein modification > N-linked glycosylation > oligosaccharyl transferase (OST) complex
Identifier: 18.1.5
Parent bin: Protein modification > N-linked glycosylation
Child terms with annotated genes: Protein modification > N-linked glycosylation > oligosaccharyl transferase (OST) complex > OST2 component (1); Protein modification > N-linked glycosylation > oligosaccharyl transferase (OST) complex > DGL1 component (1); Protein modification > N-linked glycosylation > oligosaccharyl transferase (OST) complex > STT3 component (1)
